Enzyme: A0A8I6AVF8
Organism: Rattus norvegicus (translated from human by orthology)
Modification: dephosphorylation

Substrates and sites (the sources may list a subunit or partner of the modifying enzyme):
Akt1: Thr308 [SIGNOR; PMID 18042541]
Ppme1: Ser15 [SIGNOR; PMID 24841198]